Organism: Peptacetobacter hiranonis DSM 13275. Proteins placed by automatic annotation (unreviewed entries).

Sub-pathway: sirohydrochlorin from precorrin-2
Step 1 of 1: precorrin-2 dehydrogenase (EC 1.3.1.76). Genes: CLOHIR_00112 (B6FW63)
  precorrin-2 + NAD(+) = sirohydrochlorin + NADH + 2 H(+) [RHEA:15613]

Pathway: siroheme biosynthesis (porphyrin-containing compound metabolism) in Peptacetobacter hiranonis DSM 13275.
